Two-component system - Ligilactobacillus salivarius CECT 5713
KEGG pathway lsi02020
Organism: Ligilactobacillus salivarius CECT 5713 (Prokaryotes > Bacteria > Bacilli > Ligilactobacillus)
The steps and any description are KEGG's general ones. This genome's genes are matched to them by orthology.
Class: Environmental Information Processing > Signal transduction

Two-component signal transduction systems enable bacteria to sense, respond, and adapt to changes in their environment or in their intracellular state. Each two-component system consists of a sensor protein-histidine kinase (HK) and a response regulator (RR). In the prototypical two-component pathway, the sensor HK phosphorylates its own conserved His residue in response to a signal(s) in the environment. Subsequently, the phosphoryl group of HK is transferred onto a specific Asp residue on the RR. The activated RR can then effect changes in cellular physiology, often by regulating gene expression. Two-component pathways thus often enable cells to sense and respond to stimuli by inducing changes in transcription.

Interactions and regulation (reference wiring, genes placed by orthology):
- Orthophosphate is linked to HN6_00981 [phoR] (relation type not given).
- HN6_00981 [phoR] activates HN6_00982 [phoB1] by phosphorylation.
- HN6_01577 [desK] activates HN6_01576 [desR] by phosphorylation.
- HN6_00030 [vicK] activates HN6_00029 [vicR] by phosphorylation.
- HN6_00479 [arlS] activates HN6_00478 [arlR] by phosphorylation.

Genes:
- HN6_00981: Sensor protein [K07636; EC 2.7.13.3]
- HN6_00982: Alkaline phosphatase synthesis two-component response regulator phoP [K07658]
- pstS (HN6_00354): Phosphate-binding protein [K02040]
- degP (HN6_00034): Endopeptidase [K04771; EC 3.4.21.107]
- HN6_01489: Collagen-binding [K04771; EC 3.4.21.107]
- HN6_00030: Sensor protein [K07652; EC 2.7.13.3]
- HN6_00029: Two-component response regulator [K07668]
- dnaA (HN6_00001): Chromosomal replication initiator protein dnaA [K02313]
- HN6_00736: D-alanine-activating enzyme [K03367; EC 6.1.1.13]
- dltB (HN6_00735): Protein dltB [K03739]
- dltD (HN6_00734): Protein dltD [K03740]
- HN6_01018: Hypothetical membrane spanning protein [K14205; EC 2.3.2.3]
- ddpX (HN6_01156): D-alanyl-D-alanine dipeptidase [K08641; EC 3.4.13.22]
- HN6_00479: Sensor protein [K18940; EC 2.7.13.3]
- HN6_00478: Two-component response regulator [K18941]
- abpR (HN6_01651): Salivaricin response regulator [K07707]
- HN6_01409: Permease MFS superfamily [K08177]
- HN6_01577: Sensory transduction protein kinase [K07778; EC 2.7.13.3]
- HN6_01576: Two-component response regulator [K07693]
- glnA (HN6_00501): Glutamine synthetase [K01915; EC 6.3.1.2]
- cydA (HN6_00853): Cytochrome d ubiquinol oxidase subunit I [K00425; EC 7.1.1.7]
- cydB (HN6_00852): Cytochrome d ubiquinol oxidase subunit II [K00426; EC 7.1.1.7]
- wecB (HN6_01059): UDP-N-acetylglucosamine 2-epimerase [K01791; EC 5.1.3.14]

Compounds on the reference map, across all species:
Oxygen; Orthophosphate; Pyruvate; L-Glutamate; D-Glucose; Manganese; Oxaloacetate; Zinc cation; Succinate; L-Aspartate; L-Glutamine; Copper; Nitrite; D-Glucose 6-phosphate; Fumarate; (S)-Malate; Citrate; Acetoacetate; CO; Potassium cation; Nitrate; Hydrogen; Nickel; Magnesium cation; Ubiquinone; Nitric oxide; L-Noradrenaline; Nitrogen; L-Adrenaline; Menaquinone; L-Fucose; Trimethylamine N-oxide; Bacitracin; Tetrathionate; (3R)-3-Hydroxydodecanoyl-[acyl-carrier protein]; 2-Demethylmenaquinone; Fe-enterobactin; Vancomycin; Lead; Polymyxin B; N-(3-(S)-Hydroxybutyryl)homoserine lactone; 3-Hydroxy-palmitic acid methyl ester; Ramoplanin A2; Colistin sulfate; Fe3+; AI-2; 3',5'-Cyclic diGMP; CAI-1; 12-Methyltetradecanoic acid; cis-11-Methyl-2-dodecenoic acid; AIP-1; CSP; AIP-2; AIP-3; AIP-4; AgrD1 peptide

Related pathways:
- Oxidative phosphorylation; Peptidoglycan biosynthesis; Nitrogen metabolism; Flagellar assembly; Bacterial secretion system
